Organism: Prosthecochloris marina. Proteins placed by automatic annotation (unreviewed entries).

Sub-pathway: FMN from riboflavin (ATP route)
Step 1 of 1: riboflavin kinase (EC 2.7.1.26); FAD synthase (EC 2.7.7.2). Genes: CR164_04790 (A0A317T6V8)
  riboflavin + ATP = FMN + ADP + H(+) [RHEA:14357]
  FMN + ATP + H(+) = FAD + diphosphate [RHEA:17237]

Pathway: FMN biosynthesis (cofactor biosynthesis) in Prosthecochloris marina.
